MapMan bin: Redox homeostasis > enzymatic reactive oxygen scavenging > glutathione peroxidase
Species: Petunia axillaris
Database: MapMan bin assignment (PLAZA 5.0)
Identifier: 10.2.3
Parent bin: Redox homeostasis > enzymatic reactive oxygen scavenging

Genes assigned to this bin (9):
Peaxi162Scf00700g00034, Peaxi162Scf00783g00341, Peaxi162Scf00570g00213, Peaxi162Scf00700g00026, Peaxi162Scf00119g00624, Peaxi162Scf00375g00710, Peaxi162Scf00102g01521, Peaxi162Scf00045g01947, Peaxi162Scf00045g01946
